Organism: Trifolium pratense
Source: MapMan bin assignment (PLAZA 5.0)

Phosphomannose isomerase (1):
TPR.G9701

GDP-D-mannose pyrophosphorylase (2):
TPR.G10322, TPR.G25856

GDP-D-mannose-epimerase (2):
TPR.G12863, TPR.G6930

Phosphorylase (2):
TPR.G1153, TPR.G36420

Phosphatase (1):
TPR.G30454

Dehydrogenase (1):
TPR.G16873

Dehydrogenase (2):
TPR.G4387, TPR.G8835

MapMan bin: Redox homeostasis > ascorbate-based redox regulation > ascorbate metabolism > L-galactose biosynthesis pathway
Identifier: 10.5.6.1
Parent bin: Redox homeostasis > ascorbate-based redox regulation > ascorbate metabolism
Child terms with annotated genes: Redox homeostasis > ascorbate-based redox regulation > ascorbate metabolism > L-galactose biosynthesis pathway > phosphomannose isomerase (PMI) (1); Redox homeostasis > ascorbate-based redox regulation > ascorbate metabolism > L-galactose biosynthesis pathway > GDP-D-mannose pyrophosphorylase (VTC1) (2); Redox homeostasis > ascorbate-based redox regulation > ascorbate metabolism > L-galactose biosynthesis pathway > GDP-D-mannose-epimerase (GME) (2); Redox homeostasis > ascorbate-based redox regulation > ascorbate metabolism > L-galactose biosynthesis pathway > GDP-L-galactose phosphorylase (VTC2/5) (2); Redox homeostasis > ascorbate-based redox regulation > ascorbate metabolism > L-galactose biosynthesis pathway > L-galactose-1-phosphate phosphatase (VTC4) (1); Redox homeostasis > ascorbate-based redox regulation > ascorbate metabolism > L-galactose biosynthesis pathway > L-galactose dehydrogenase (GalDH) (1); Redox homeostasis > ascorbate-based redox regulation > ascorbate metabolism > L-galactose biosynthesis pathway > L-galactono-1,4-lactone dehydrogenase (GLDH) (2)
